L-lysine degradation via saccharopine pathway in Flavihumibacter petaseus NBRC 106054

Class: Amino-acid degradation. Proteins placed by automatic annotation (unreviewed entries).

Sub-pathway: glutaryl-CoA from L-lysine
Step 6 of 6: dihydrolipoyllysine-residue succinyltransferase (EC 2.3.1.61). Genes: sucB (FPE01S_01_02500, A0A0E9MUR6)
  N(6)-[(R)-dihydrolipoyl]-L-lysyl-[protein] + succinyl-CoA = N(6)-[(R)-S(8)-succinyldihydrolipoyl]-L-lysyl-[protein] + CoA [RHEA:15213]
